Organism: Streptococcus pneumoniae D39
Source: SPNE373153Cyc 17.0 (computationally predicted pathway/genome database)

Steps:
1. L-glutamate + oxaloacetate => L-aspartate + 2-oxoglutarate (EC 2.6.1.1)
   enzyme: aspartate aminotransferase, encoded by aspC (SPD_1373); located in cytoplasm
2. L-aspartate + ATP => L-aspartyl-4-phosphate + ADP (EC 2.7.2.4)
   enzyme: aspartate kinase, encoded by SPD_0377; located in cytoplasm
3. L-aspartyl-4-phosphate + NADPH + H+ => L-aspartate-semialdehyde + phosphate + NADP+ (EC 1.2.1.11)
   enzyme: aspartate-semialdehyde dehydrogenase, encoded by asd (SPD_0900); located in cytoplasm
4. L-aspartate-semialdehyde + NAD(P)H + H+ => L-homoserine + NAD(P)+ (EC 1.1.1.3)
   enzyme: homoserine dehydrogenase, encoded by hom (SPD_1195); located in cytoplasm
5. L-homoserine + succinyl-CoA => O-succinyl-L-homoserine + coenzyme A (EC 2.3.1.46)
   enzyme: homoserine O-succinyltransferase, encoded by metA (SPD_1406); located in cytoplasm
6. L-cysteine + O-succinyl-L-homoserine => H+ + succinate + L-cystathionine (EC 2.5.1.48)
   enzyme: cystathionine gamma-synthase, encoded by SPD_1353; located in cytoplasm
7. L-cystathionine + H2O => H+ + ammonia + pyruvate + L-homocysteine (EC 4.4.1.8)
   enzyme: cystathionine-β-lyase, encoded by SPD_1353; located in cytoplasm; evidence: computational, PMID 15189570
8. L-homocysteine + 5-methyl-tetrahydrofolate => L-methionine + tetrahydrofolate (EC 2.1.1.13)
   no enzyme is linked to this step in the database
9. 4 H+ + 5-methyltetrahydropteroyltri-L-glutamate + L-homocysteine => tetrahydropteroyl tri-L-glutamate + L-methionine (EC 2.1.1.14)
   enzyme: 5-methyltetrahydropteroyltriglutamate/homocysteine S-methyltransferase, encoded by metE (SPD_0510); located in cytoplasm
   follows step 7

Genes (7): aspC, SPD_0377, asd, hom, metA, SPD_1353, metE

Pathway name: superpathway of methionine biosynthesis (transsulfuration)

Identifier: PWY-5347
Pathway class: Methionine Biosynthesis
Sub-pathways: methionine biosynthesis I; homoserine biosynthesis; aspartate biosynthesis
Evidence: computational
